A KEGG organism pathway
Organism: Equus asinus (ass) (Eukaryotes > Animals > Mammals > Perissodactyla)
Derived from the reference map by orthology, which does not show that the pathway is active here.

Interactions and regulation (reference wiring, genes placed by orthology):
* Key: -> activation, -| inhibition, => induced expression, =| repressed expression, --- binding, -+- dissociation, ..> indirect effect, -/- lost interaction, ... state change.
* FABP2 --- Fatty acid
* FABP1 --- Fatty acid

Genes:
* ACAT2 (106842039): acetyl-CoA acetyltransferase, cytosolic [K00626; EC 2.3.1.9]
* ACAT1 (106843655): acetyl-CoA acetyltransferase, mitochondrial isoform X1 [K00626; EC 2.3.1.9]
* PLA2G3 (106826933): group 3 secretory phospholipase A2 [K01047; EC 3.1.1.4]
* PLA2G2E (106839799): group IIE secretory phospholipase A2 [K01047; EC 3.1.1.4]
* PLA2G2A (106839801): phospholipase A2, membrane associated isoform X2 [K01047; EC 3.1.1.4]
* PLA2G5 (106839803): phospholipase A2 group V isoform X2 [K01047; EC 3.1.1.4]
* PLA2G2D (106839804): group IID secretory phospholipase A2 [K01047; EC 3.1.1.4]
* PLA2G2F (106839805): group IIF secretory phospholipase A2 isoform X1 [K01047; EC 3.1.1.4]
* PLA2G2C (106839807): putative inactive group IIC secretory phospholipase A2 isoform X1 [K01047; EC 3.1.1.4]
* PLA2G12B (106842401): group XIIB secretory phospholipase A2-like protein isoform X1 [K01047; EC 3.1.1.4]
* PLA2G1B (106844787): phospholipase A2 [K01047; EC 3.1.1.4]
* LOC106845081 (106845081): phospholipase A2-like [K01047; EC 3.1.1.4]
* LOC106847166 (106847166): group 10 secretory phospholipase A2-like isoform X1 [K01047; EC 3.1.1.4]
* PLPP3 (106833476): phospholipid phosphatase 3 isoform X2 [K01080; EC 3.1.3.4, 3.1.3.113, 3.1.3.114, 3.1.3.115]
* PLPP1 (106843361): phospholipid phosphatase 1 isoform X1 [K01080; EC 3.1.3.4, 3.1.3.113, 3.1.3.114, 3.1.3.115]
* PLPP2 (106846459): phospholipid phosphatase 2 isoform X1 [K01080; EC 3.1.3.4, 3.1.3.113, 3.1.3.114, 3.1.3.115]
* ABCA1 (106830496): ATP-binding cassette, subfamily A (ABC1), member 1 [K05641]
* ABCG5 (106826316): ATP-binding cassette, subfamily G (WHITE), member 5 (sterolin 1) [K05683]
* ABCG8 (106826307): ATP-binding cassette, subfamily G (WHITE), member 8 (sterolin 2) [K05684]
* CD36 (106833451): platelet glycoprotein 4 [K06259]
* SLC27A4 (106845436): solute carrier family 27 (fatty acid transporter), member 1/4 [K08745; EC 6.2.1.-]
* SLC27A1 (106846885): solute carrier family 27 (fatty acid transporter), member 1/4 [K08745; EC 6.2.1.-]
* FABP1 (106838573): fatty acid-binding protein, liver [K08750]
* FABP2 (106841360): fatty acid-binding protein 2, intestinal [K08751]
* APOA1 (106840253): apolipoprotein A-I [K08757]
* APOA4 (106840251): apolipoprotein A-IV [K08760]
* DGAT1 (106841896): diacylglycerol O-acyltransferase 1 isoform X1 [K11155; EC 2.3.1.20, 2.3.1.75, 2.3.1.76]
* DGAT2 (106840399): diacylglycerol O-acyltransferase 2 isoform X1 [K11160; EC 2.3.1.20, 2.3.1.75]
* CEL (106845365): bile salt-activated lipase [K12298; EC 3.1.1.3, 3.1.1.13]
* AGPAT1 (106831020): 1-acyl-sn-glycerol-3-phosphate acyltransferase alpha [K13509; EC 2.3.1.51]
* AGPAT2 (106845562): 1-acyl-sn-glycerol-3-phosphate acyltransferase beta [K13509; EC 2.3.1.51]
* SCARB1 (106844877): scavenger receptor class B member 1 isoform X2 [K13885]
* PNLIP (106836386): pancreatic triacylglycerol lipase [K14073; EC 3.1.1.3]
* PNLIPRP1 (106836425): inactive pancreatic lipase-related protein 1 [K14074; EC 3.1.1.3]
* 106836385: LOW QUALITY PROTEIN: pancreatic lipase-related protein 2 [K14075; EC 3.1.1.3]
* LIPF (106822175): gastric triacylglycerol lipase [K14452; EC 3.1.1.3]
* 106822177: gastric triacylglycerol lipase-like isoform X1 [K14452; EC 3.1.1.3]
* GOT2 (106822221): LOW QUALITY PROTEIN: aspartate aminotransferase, mitochondrial [K14455; EC 2.6.1.1]
* MOGAT3 (106839343): LOW QUALITY PROTEIN: 2-acylglycerol O-acyltransferase 3 [K14456; EC 2.3.1.20, 2.3.1.22]
* MOGAT2 (106840400): 2-acylglycerol O-acyltransferase 2 isoform X1 [K14457; EC 2.3.1.22]
* CLPS (106824519): colipase [K14460]
* NPC1L1 (106822959): Niemann-Pick C1-like protein 1 [K14461]
* APOB (106847232): apolipoprotein B-100 [K14462]
* MTTP (106834446): microsomal triglyceride transfer protein large subunit [K14463]

The pathway described above: Fat digestion and absorption - Equus asinus (ass)
KEGG pathway eai04975
Class: Organismal Systems > Digestive system
